Tetrahydrofolate interconversion in Pedobacter petrophilus

Class: One-carbon metabolism. Proteins placed by automatic annotation (unreviewed entries).

Member: glycine hydroxymethyltransferase (EC 2.1.2.1). Genes: glyA (GJU39_11375, A0A7K0FYN3)
  (6R)-5,10-methylene-5,6,7,8-tetrahydrofolate + glycine + H2O = (6S)-5,6,7,8-tetrahydrofolate + L-serine [RHEA:15481]
Member: methylenetetrahydrofolate reductase (NADH) (EC 1.5.1.54); methylenetetrahydrofolate reductase [NAD(P)H] (EC 1.5.1.20). Genes: GJU39_21720 (A0A7K0G4X7)
  (6S)-5-methyl-5,6,7,8-tetrahydrofolate + NAD(+) = (6R)-5,10-methylene-5,6,7,8-tetrahydrofolate + NADH + H(+) [RHEA:19821]
Member: methylenetetrahydrofolate dehydrogenase (NADP(+)) (EC 1.5.1.5); methenyltetrahydrofolate cyclohydrolase (EC 3.5.4.9). Genes: folD (GJU39_07160, A0A7K0FXT0)
  (6R)-5,10-methylene-5,6,7,8-tetrahydrofolate + NADP(+) = (6R)-5,10-methenyltetrahydrofolate + NADPH [RHEA:22812]
  (6R)-5,10-methenyltetrahydrofolate + H2O = (6R)-10-formyltetrahydrofolate + H(+) [RHEA:23700]
